# Carbohydrate metabolism > trehalose metabolism > trehalose-6-phosphate phosphatase

Organism: Solanum tuberosum
Source: MapMan bin assignment (PLAZA 5.0)

Genes assigned to this bin (7):
LOC102580818, PGSC0003DMG400009109, LOC102602183, LOC102591031, LOC102580647, LOC102602255, PGSC0003DMG400013809

Identifier: 3.3.2
Parent bin: Carbohydrate metabolism > trehalose metabolism
